A KEGG organism pathway
Organism: Fusarium oxysporum (Eukaryotes > Fungi > Ascomycetes > Sordariomycetes)
Derived from the reference map by orthology, which does not show that the pathway is active here.

[Genes]
* FOXG_13951: DNA-directed RNA polymerase I subunit RPA1 [K02999; EC 2.7.7.6]
* FOXG_09260: DNA-directed RNA polymerase I subunit RPA2 [K03002; EC 2.7.7.6]
* FOXG_00887: DNA-directed RNA polymerase II subunit RPB1 [K03006; EC 2.7.7.6]
* FOXG_00863: DNA-directed RNA polymerase I, II, and III subunit RPABC5 [K03007]
* FOXG_02006: DNA-directed RNA polymerase II subunit RPB11 [K03008]
* FOXG_20578: DNA-directed RNA polymerase I, II, and III subunit RPABC4 [K03009]
* FOXG_10639: DNA-directed RNA polymerase II subunit RPB2 [K03010; EC 2.7.7.6]
* FOXG_11265: DNA-directed RNA polymerase II subunit RPB3 [K03011]
* FOXG_00264: DNA-directed RNA polymerase II subunit RPB4 [K03012]
* FOXG_08309: DNA-directed RNA polymerase I, II, and III subunit RPABC1 [K03013]
* FOXG_02257: DNA-directed RNA polymerase I, II, and III subunit RPABC2 [K03014]
* FOXG_00169: DNA-directed RNA polymerase II subunit RPB7 [K03015]
* FOXG_11352: DNA-directed RNA polymerase I, II, and III subunit RPABC3 [K03016]
* FOXG_02429: DNA-directed RNA polymerase II subunit RPB9 [K03017]
* FOXG_00800: DNA-directed RNA polymerase III subunit RPC2 [K03021; EC 2.7.7.6]
* FOXG_00692: DNA-directed RNA polymerase I and III subunit RPAC1 [K03027]

This pathway is RNA polymerase - Fusarium oxysporum.
KEGG pathway fox03020
Class: Genetic Information Processing > Transcription
